# Riboflavin metabolism - Kluyvera sp. CRP
KEGG pathway klu00740
Organism: Kluyvera sp. CRP (Prokaryotes > Bacteria > Enterobacteria > Kluyvera)
Genes are placed on KEGG's reference pathway by orthology. The organism may not use every step.
Class: Metabolism > Metabolism of cofactors and vitamins

Riboflavin biosynthesis, plants and bacteria, GTP => riboflavin/FMN/FAD (module M00125, complete in this genome):
1) GTP => 2,5-Diamino-6-(5-phospho-D-ribosylamino)pyrimidin-4(3H)-one. GTP + 4 H2O <=> Formate + 2,5-Diamino-6-(5-phospho-D-ribosylamino)pyrimidin-4(3H)-one + 2 Orthophosphate (R00425, EC 3.5.4.25). Catalysed by GTP cyclohydrolase II: ribA (K7B04_15885).
2) 2,5-Diamino-6-(5-phospho-D-ribosylamino)pyrimidin-4(3H)-one => 5-Amino-6-(5'-phosphoribosylamino)uracil. 2,5-Diamino-6-(5-phospho-D-ribosylamino)pyrimidin-4(3H)-one + H2O <=> 5-Amino-6-(5'-phosphoribosylamino)uracil + Ammonia (R03459, EC 3.5.4.26). Catalysed by diaminohydroxyphosphoribosylaminopyrimidine deaminase / 5-amino-6-(5-phosphoribosylamino)uracil reductase: ribD (K7B04_11080).
3) 5-Amino-6-(5'-phosphoribosylamino)uracil => 5-Amino-6-(5'-phospho-D-ribitylamino)uracil. 5-Amino-6-(5'-phospho-D-ribitylamino)uracil + NADP+ <=> 5-Amino-6-(5'-phosphoribosylamino)uracil + NADPH + H+ (R03458, EC 1.1.1.193). Catalysed by diaminohydroxyphosphoribosylaminopyrimidine deaminase / 5-amino-6-(5-phosphoribosylamino)uracil reductase: ribD.
4) 5-Amino-6-(5'-phospho-D-ribitylamino)uracil => 5-Amino-6-(1-D-ribitylamino)uracil. 5-Amino-6-(5'-phospho-D-ribitylamino)uracil + H2O <=> 5-Amino-6-(1-D-ribitylamino)uracil + Orthophosphate (R07280, EC 3.1.3.104). Catalysed by FMN hydrolase / 5-amino-6-(5-phospho-D-ribitylamino)uracil phosphatase: K7B04_13085; FMN hydrolase / 5-amino-6-(5-phospho-D-ribitylamino)uracil phosphatase: yigB (K7B04_03950).
5) New starting compound: D-Ribulose 5-phosphate => L-3,4-Dihydroxybutan-2-one 4-phosphate. D-Ribulose 5-phosphate <=> L-3,4-Dihydroxybutan-2-one 4-phosphate + Formate (R07281, EC 4.1.99.12). Catalysed by 3,4-dihydroxy 2-butanone 4-phosphate synthase: ribB (K7B04_08570).
6) 5-Amino-6-(1-D-ribitylamino)uracil + L-3,4-Dihydroxybutan-2-one 4-phosphate => 6,7-Dimethyl-8-(D-ribityl)lumazine. 5-Amino-6-(1-D-ribitylamino)uracil + L-3,4-Dihydroxybutan-2-one 4-phosphate <=> 6,7-Dimethyl-8-(D-ribityl)lumazine + 2 H2O + Orthophosphate (R04457, EC 2.5.1.78). Catalysed by 6,7-dimethyl-8-ribityllumazine synthase: ribE (K7B04_11085).
7) 6,7-Dimethyl-8-(D-ribityl)lumazine => Riboflavin. 2 6,7-Dimethyl-8-(D-ribityl)lumazine <=> Riboflavin + 5-Amino-6-(1-D-ribitylamino)uracil (R00066, EC 2.5.1.9). Catalysed by riboflavin synthase: K7B04_16515.
8) Riboflavin => FMN. ATP + Riboflavin <=> ADP + FMN (R00549, EC 2.7.1.26). Catalysed by riboflavin kinase / FMN adenylyltransferase: ribF (K7B04_01340).
9) FMN => FAD. ATP + FMN <=> Diphosphate + FAD (R00161, EC 2.7.7.2). Catalysed by riboflavin kinase / FMN adenylyltransferase: ribF.

Further reactions:
  FMN => Riboflavin. FMN + H2O <=> Riboflavin + Orthophosphate (R00548, EC 3.1.3.102, 3.1.3.2). Catalysed by acid phosphatase (class B): aphA (K7B04_03285); FMN hydrolase / 5-amino-6-(5-phospho-D-ribitylamino)uracil phosphatase: K7B04_13085; FMN hydrolase / 5-amino-6-(5-phospho-D-ribitylamino)uracil phosphatase: yigB.
  Riboflavin => Reduced riboflavin. Reduced riboflavin + NADP+ <=> Riboflavin + NADPH + H+ (R05707, EC 1.5.1.41). Catalysed by NAD(P)H-flavin reductase: fre (K7B04_03810).
  FMN => Reduced FMN. Reduced FMN + NAD+ <=> FMN + NADH + H+ (R05705, EC 1.5.1.36, 1.5.1.41). Catalysed by flavin reductase (NADH): K7B04_10670; NAD(P)H-flavin reductase: fre.
  Dimethylallyl phosphate + Reduced FMN => Prenylated FMNH2. Dimethylallyl phosphate + Reduced FMN <=> Prenylated FMNH2 + Orthophosphate (R11225, EC 2.5.1.129). Catalysed by flavin prenyltransferase: K7B04_22270, K7B04_10075.
  FMN => Reduced FMN. Reduced FMN + NADP+ <=> FMN + NADPH + H+ (R05706, EC 1.5.1.38). Catalysed by FMN reductase: ssuE (K7B04_13605).
  Riboflavin => Reduced riboflavin. Reduced riboflavin + NAD+ <=> Riboflavin + NADH + H+ (R09750, EC 1.5.1.36, 1.5.1.41). Catalysed by flavin reductase (NADH): K7B04_10670; NAD(P)H-flavin reductase: fre.
  FAD => FADH2. FADH2 + NAD+ <=> FAD + NADH + H+ (R09748, EC 1.5.1.36). Catalysed by flavin reductase (NADH): K7B04_10670.
  Dimethylallyl diphosphate => Dimethylallyl phosphate. Dimethylallyl diphosphate + H2O <=> Dimethylallyl phosphate + Orthophosphate (R12896, EC 3.6.1.-). Catalysed by ADP-ribose diphosphatase: nudF (K7B04_08620); phosphatase NudJ: K7B04_14860.
  Prenol => Dimethylallyl phosphate. Prenol + ATP <=> Dimethylallyl phosphate + ADP (R12897, EC 2.7.1.-). Catalysed by hydroxyethylthiazole kinase: thiM (K7B04_21220).

Compounds on the reference map, across all species:
FAD; GTP; FMN; D-Ribulose 5-phosphate; Dimethylallyl diphosphate; Riboflavin; Ribitol; Reduced riboflavin; 5-Amino-6-(5'-phosphoribosylamino)uracil; 2,5-Diamino-6-(5-phospho-D-ribosylamino)pyrimidin-4(3H)-one; FADH2; Prenol; Lumichrome; Reduced FMN; Dimethylbenzimidazole; 6,7-Dimethyl-8-(D-ribityl)lumazine; 5-Amino-6-(5'-phospho-D-ribitylamino)uracil; 5-Amino-6-(1-D-ribitylamino)uracil; 7-Hydroxy-6-methyl-8-ribityllumazine; L-3,4-Dihydroxybutan-2-one 4-phosphate; 2-Amino-5-formylamino-6-(5-phospho-D-ribosylamino)pyrimidin-4(3H)-one; 2,5-Diamino-6-(5-phospho-D-ribitylamino)pyrimidin-4(3H)-one; Dimethylallyl phosphate; Prenylated FMNH2

Modules complete in this genome:
  Riboflavin biosynthesis, plants and bacteria, GTP => riboflavin/FMN/FAD (M00125)

Related pathways:
  Pentose phosphate pathway; Pentose and glucuronate interconversions; Purine metabolism; Porphyrin metabolism; Terpenoid backbone biosynthesis
